Protoporphyrin-IX biosynthesis in Saezia sanguinis

Class: Porphyrin-containing compound metabolism. Proteins placed by automatic annotation (unreviewed entries).

Sub-pathway: 5-aminolevulinate from L-glutamyl-tRNA(Glu)
Step 1 of 2: glutamyl-tRNA reductase (EC 1.2.1.70). Genes: hemA (CUZ56_00148, A0A433SG29)
  (S)-4-amino-5-oxopentanoate + tRNA(Glu) + NADP(+) = L-glutamyl-tRNA(Glu) + NADPH + H(+) [RHEA:12344]
Step 2 of 2: glutamate-1-semialdehyde 2,1-aminomutase (EC 5.4.3.8). Genes: hemL (CUZ56_00150, A0A433SG97)
  (S)-4-amino-5-oxopentanoate = 5-aminolevulinate [RHEA:14265]

Sub-pathway: coproporphyrinogen-III from 5-aminolevulinate
Step 1 of 4: porphobilinogen synthase (EC 4.2.1.24). Genes: hemB (CUZ56_00149, A0A433SG06)
  2 5-aminolevulinate = porphobilinogen + 2 H2O + H(+) [RHEA:24064]
Step 2 of 4: hydroxymethylbilane synthase (EC 2.5.1.61). Genes: hemC (CUZ56_01127, A0A433SER6)
  4 porphobilinogen + H2O = hydroxymethylbilane + 4 NH4(+) [RHEA:13185]
Step 3 of 4: uroporphyrinogen-III synthase (EC 4.2.1.75). Genes: hemD (CUZ56_01126, A0A433SEN4)
  hydroxymethylbilane = uroporphyrinogen III + H2O [RHEA:18965]
Step 4 of 4: uroporphyrinogen decarboxylase (EC 4.1.1.37). Genes: hemE (CUZ56_01073, A0A433SEH1)
  uroporphyrinogen III + 4 H(+) = coproporphyrinogen III + 4 CO2 [RHEA:19865]

Sub-pathway: protoporphyrinogen-IX from coproporphyrinogen-III (AdoMet route)
Step 1 of 1: coproporphyrinogen dehydrogenase (EC 1.3.98.3). Genes: hemN_3 (CUZ56_02287, A0A433SBS6)
  coproporphyrinogen III + 2 S-adenosyl-L-methionine = protoporphyrinogen IX + 2 5'-deoxyadenosine + 2 L-methionine + 2 CO2 [RHEA:15425]

Sub-pathway: protoporphyrinogen-IX from coproporphyrinogen-III (O2 route)
Step 1 of 1: coproporphyrinogen oxidase (EC 1.3.3.3). Genes: hemF (CUZ56_00662, A0A433SHE9)
  coproporphyrinogen III + O2 + 2 H(+) = protoporphyrinogen IX + 2 CO2 + 2 H2O [RHEA:18257]

Sub-pathway: protoporphyrin-IX from protoporphyrinogen-IX
Step 1 of 1: protoporphyrinogen IX dehydrogenase (quinone) (EC 1.3.5.3). Genes: hemG (CUZ56_00965, A0A433SE62)
  protoporphyrinogen IX + 3 a ubiquinone = protoporphyrin IX + 3 a ubiquinol [RHEA:63936]
  protoporphyrinogen IX + 3 a menaquinone = protoporphyrin IX + 3 a menaquinol [RHEA:27409]
  protoporphyrinogen IX + 3 a quinone = protoporphyrin IX + 3 a quinol [RHEA:65032]
